Riboflavin biosynthesis in Marinomonas piezotolerans

Class: Cofactor biosynthesis. Proteins placed by automatic annotation (unreviewed entries).

Sub-pathway: 2-hydroxy-3-oxobutyl phosphate from D-ribulose 5-phosphate
Step 1 of 1: 3,4-dihydroxy-2-butanone-4-phosphate synthase (EC 4.1.99.12). Genes: ribB (DN730_10585, A0A370U8H4)
  D-ribulose 5-phosphate = (2S)-2-hydroxy-3-oxobutyl phosphate + formate + H(+) [RHEA:18457]

Sub-pathway: 5-amino-6-(D-ribitylamino)uracil from GTP
Step 1 of 4: GTP cyclohydrolase II (EC 3.5.4.25). Genes: ribA (DN730_03650, A0A370UEJ2)
  GTP + 4 H2O = 2,5-diamino-6-hydroxy-4-(5-phosphoribosylamino)-pyrimidine + formate + 2 phosphate + 3 H(+) [RHEA:23704]
Step 2 of 4: diaminohydroxyphosphoribosylaminopyrimidine deaminase (EC 3.5.4.26); 5-amino-6-(5-phosphoribosylamino)uracil reductase (EC 1.1.1.193). Genes: ribD (DN730_10580, A0A370U8K5)
  2,5-diamino-6-hydroxy-4-(5-phosphoribosylamino)-pyrimidine + H2O + H(+) = 5-amino-6-(5-phospho-D-ribosylamino)uracil + NH4(+) [RHEA:21868]
  5-amino-6-(5-phospho-D-ribitylamino)uracil + NADP(+) = 5-amino-6-(5-phospho-D-ribosylamino)uracil + NADPH + H(+) [RHEA:17845]

Sub-pathway: riboflavin from 2-hydroxy-3-oxobutyl phosphate and 5-amino-6-(D-ribitylamino)uracil
Step 1 of 2: 6,7-dimethyl-8-ribityllumazine synthase (EC 2.5.1.78). Genes: ribH (DN730_16515, A0A370U5P4), ribH (DN730_10590, A0A370U8J0)
  (2S)-2-hydroxy-3-oxobutyl phosphate + 5-amino-6-(D-ribitylamino)uracil = 6,7-dimethyl-8-(1-D-ribityl)lumazine + phosphate + 2 H2O + H(+) [RHEA:26152]
